Multi-process regulation > phosphatidylinositol and inositol phosphate system > degradation > phosphoinositide 3-phosphatase (PTEN)
Setaria viridis, MapMan bin assignment (PLAZA 5.0)

Identifier: 27.5.2.5
Parent bin: Multi-process regulation > phosphatidylinositol and inositol phosphate system > degradation

Genes assigned to this bin (1):
- LOC117844897 (phosphatidylinositol 3,4,5-trisphosphate 3-phosphatase and protein-tyrosine-phosphatase PTEN2A)
